Extracellular matrix organization

Organism: Xenopus tropicalis
Source: Reactome R-XTR-1474244; GO: extracellular matrix organization (GO:0030198)

Inferred computationally, by protein orthology, from the curated human pathway; names of forms and residue numbers follow that pathway's proteins.

References, PMID: 7317031, 18216330, 19779848, 17318226, 7785895, 12845610, 21123617, 9759499, 12213783, 11113133, 2935202, 19965464, 2373244, 17136680, 21917992, 22265890, 1740236, 19915869, 20080133

Child pathways:
- Fibronectin matrix formation
- Elastic fibre formation
- Non-integrin membrane-ECM interactions
- ECM proteoglycans
- Integrin cell surface interactions
- Collagen formation
- Degradation of the extracellular matrix

Genes (sub-pathways included) (152): 6591, A0A803JMF5, A0A803K4H8, LOC100485189, LOC100491214, LOC100491547, LOC101730988, LOC101732100, LOC101732140, LOC105945797, LOC116412104, LOC116412429, XB986811, a2mb, adam10, adamts14, adamts3, adamts4, adamts5, agrn, bcan, bsg, capn1, capn13, capn14, capn3, capn5, capn6, capn7, capn8.5, capn9, capns1, cd44, cdh3, ceacam19lm, ceacam20, ceacam8, ceacam8l, col11a2, col12a1, col15a1, col17a1, col18a1, col19a1, col1a2, col20a1, col24a1, col26a1, col3a1, col4a1, col4a6, col5a1, col5a2, col5a3, col6a3, col7a1, col9a1, col9a2, col9a3, colgalt1, colgalt2, comp, crtap, ctsb, ctsd, ctsg, ctsk, ctsl, ctss, dag1, ddr1, drp2, dtnb, emid1, fgf2, fn1, furin, itga1, itga10, itga11, itga2, itga2b, itga3, itga4, itga5, itga6, itga8, itga9, itgad, itgav, itgb1, itgb3, itgb4, itgb5, itgb6, itgb7, itgb8, jam2, jam3, klkb1, ltbp1, lum, madcam1, mmp1, mmp11, mmp13l, mmp14, mmp15, mmp16, mmp17, mmp19, mmp19l, mmp2, mmp20, mmp25, mmp3, mmp9.2, ncan, optc, p3h1, p3h2, p4hb, plg, plod1, plod2, plod3, prtn3, scube1, sdc1, sdc2, sdc3, serpine1, sgca, sgcb, sgcd, sgce, sgcg, sgcz, snta1, sntb1, sntb2, spock3, tgfb1, tgfb2, thbs1, timp1, timp2, tnc, tpsb2, utrn, vcan, vtn